One subsystem of EMBL GEMs Nitrobacter vulgaris Ab1, a genome-scale metabolic model of Nitrobacter vulgaris Ab1: 3 reactions and 3 genes.
The model file names no subsystems; reactions are grouped by the subsystem or pathway that their identifiers have in BiGG, VMH, KEGG or MetaCyc, so a group may be only a fragment of its pathway.

- Crotonoyl-CoA + H+ + NADH => Butanoyl-CoA + NAD+ in the cytosol. Acyl-CoA dehydrogenase (butanoyl-CoA) (EC 1.3.99.2), encoded by WP_079447160.1.
- H+ + Trans-Hex-2-enoyl-CoA + NADH => Hexanoyl-CoA (n-C6:0CoA) + NAD+ in the cytosol. Acyl-CoA dehydrogenase (hexanoyl-CoA) (EC 1.3.1.44), encoded by WP_079445869.1 or WP_079447160.1.
- ATP + CoA + Tetradecanoate (n-C14:0) => AMP + Diphosphate + Tetradecanoyl-CoA (n-C14:0CoA) in the cytosol. Fatty acid  CoA ligase  tetradecanoate, encoded by WP_079448062.1.

Subsystem: Fatty Acid Degradation